A KEGG organism pathway
Organism: Acinetobacter larvae (Prokaryotes > Bacteria > other Gammaproteobacteria > Acinetobacter)
Derived from the reference map by orthology, which does not show that the pathway is active here.

Reaction sequence 1:
(1) Acetyl-CoA <=> Acetyl phosphate. Acetyl-CoA + Orthophosphate <=> CoA + Acetyl phosphate (R00230, EC 2.3.1.8). Catalysed by phosphate acetyltransferase: BFG52_13810.
(2) Acetyl phosphate <=> Acetate. ATP + Acetate <=> ADP + Acetyl phosphate (R00315, EC 2.7.2.1). Catalysed by acetate kinase: BFG52_13805.

Further reactions:
- Taurine => Aminoacetaldehyde + Sulfite. Taurine + 2-Oxoglutarate + Oxygen <=> Sulfite + Aminoacetaldehyde + Succinate + CO2 (R05320, EC 1.14.11.17). Catalysed by taurine dioxygenase: BFG52_05550.

The pathway described above: Taurine and hypotaurine metabolism - Acinetobacter larvae
KEGG pathway ala00430
Class: Metabolism > Metabolism of other amino acids

Modules complete in this genome:
- Phosphate acetyltransferase-acetate kinase pathway, acetyl-CoA => acetate (M00579)
